MapMan bin: Solute transport > carrier-mediated transport > MFS superfamily > organic anion transporter (OATP)
Species: Manihot esculenta
Database: MapMan bin assignment (MapMan store resource 540)
Identifier: 24.2.2.12
Parent bin: Solute transport > carrier-mediated transport > MFS superfamily

Genes assigned to this bin (2):
- LOC110624388 (probable sphingolipid transporter spinster homolog 2)
- LOC110630230 (probable sphingolipid transporter spinster homolog 2)
